AMP biosynthesis via salvage pathway in Sphingomonas zeae

Class: Purine metabolism. Proteins placed by automatic annotation (unreviewed entries).

Sub-pathway: AMP from ADP
Step 1 of 1: adenylate kinase (EC 2.7.4.3). Genes: adk (HP438_18610, A0A7Y6B7T2)
  AMP + ATP = 2 ADP [RHEA:12973]

Sub-pathway: AMP from adenine
Step 1 of 1: adenine phosphoribosyltransferase (EC 2.4.2.7). Genes: apt (HP438_07955, A0A7Y6B4M1)
  AMP + diphosphate = 5-phospho-alpha-D-ribose 1-diphosphate + adenine [RHEA:16609]
